C21-steroid hormone metabolism in Cottoperca gobio

Class: Lipid metabolism. Proteins placed by automatic annotation (unreviewed entries).

Member: cholesterol monooxygenase (side-chain-cleaving) (EC 1.14.15.6). Genes: LOC115009785 (A0A6J2PUN3), LOC115009786 (A0A6J2PWH0), LOC115009784 (A0A6J2PX32), LOC115009787 (A0A6J2PX38)
  6 reduced [adrenodoxin] + cholesterol + 3 O2 + 6 H(+) = 4-methylpentanal + pregnenolone + 6 oxidized [adrenodoxin] + 4 H2O [RHEA:35739]
